# Fatty acid biosynthesis - Atlantibacter subterraneus
KEGG pathway asub00061
Organism: Atlantibacter subterraneus (Prokaryotes > Bacteria > Enterobacteria > Atlantibacter)
The steps and any description are KEGG's general ones. This genome's genes are matched to them by orthology.
Class: Metabolism > Lipid metabolism

[Fatty acid biosynthesis, elongation (module M00083, complete in this genome)]
Step 1: Acetyl-[acyl-carrier protein] + Malonyl-[acyl-carrier protein] => Acetoacetyl-[acp]. Acetyl-[acyl-carrier protein] + Malonyl-[acyl-carrier protein] <=> Acetoacetyl-[acp] + CO2 + Acyl-carrier protein (R04355, EC 2.3.1.179, 2.3.1.41). Catalysed by 3-oxoacyl-[acyl-carrier-protein] synthase I: NLZ15_01070, fabB (NLZ15_15545); 3-oxoacyl-[acyl-carrier-protein] synthase II: NLZ15_01055, fabF (NLZ15_08920).
Step 2: Acetoacetyl-[acp] <=> (3R)-3-Hydroxybutanoyl-[acyl-carrier protein]. (3R)-3-Hydroxybutanoyl-[acyl-carrier protein] + NADP+ <=> Acetoacetyl-[acp] + NADPH + H+ (R04533, EC 1.1.1.100). Catalysed by 3-oxoacyl-[acyl-carrier protein] reductase: NLZ15_01060, fabG (NLZ15_08910).
Step 3: (3R)-3-Hydroxybutanoyl-[acyl-carrier protein] <=> But-2-enoyl-[acyl-carrier protein]. (3R)-3-Hydroxybutanoyl-[acyl-carrier protein] <=> But-2-enoyl-[acyl-carrier protein] + H2O (R04428, EC 4.2.1.59). Catalysed by 3-hydroxyacyl-[acyl-carrier protein] dehydratase / trans-2-decenoyl-[acyl-carrier protein] isomerase: fabA (NLZ15_13670); 3-hydroxyacyl-[acyl-carrier-protein] dehydratase: fabZ (NLZ15_17920).
Step 4: But-2-enoyl-[acyl-carrier protein] <=> Butyryl-[acp]. Butyryl-[acp] + NAD+ <=> But-2-enoyl-[acyl-carrier protein] + NADH + H+ (R04429, EC 1.3.1.9). Catalysed by enoyl-[acyl-carrier protein] reductase I: fabI (NLZ15_09775). Alternatively: Butyryl-[acp] + NADP+ <=> But-2-enoyl-[acyl-carrier protein] + NADPH + H+ (R04430, EC 1.3.1.10). Catalysed by enoyl-[acyl-carrier protein] reductase I: fabI.
Step 5: Butyryl-[acp] + Malonyl-[acyl-carrier protein] => 3-Oxohexanoyl-[acp]. Butyryl-[acp] + Malonyl-[acyl-carrier protein] <=> 3-Oxohexanoyl-[acp] + CO2 + Acyl-carrier protein (R04952, EC 2.3.1.179, 2.3.1.41). Catalysed by 3-oxoacyl-[acyl-carrier-protein] synthase I: NLZ15_01070, fabB; 3-oxoacyl-[acyl-carrier-protein] synthase II: NLZ15_01055, fabF.
Step 6: 3-Oxohexanoyl-[acp] <=> (3R)-3-Hydroxyhexanoyl-[acyl-carrier protein]. (3R)-3-Hydroxyhexanoyl-[acyl-carrier protein] + NADP+ <=> 3-Oxohexanoyl-[acp] + NADPH + H+ (R04953, EC 1.1.1.100). Catalysed by 3-oxoacyl-[acyl-carrier protein] reductase: NLZ15_01060, fabG.
Step 7: (3R)-3-Hydroxyhexanoyl-[acyl-carrier protein] <=> trans-Hex-2-enoyl-[acp]. (3R)-3-Hydroxyhexanoyl-[acyl-carrier protein] <=> trans-Hex-2-enoyl-[acp] + H2O (R04954, EC 4.2.1.59). Catalysed by 3-hydroxyacyl-[acyl-carrier protein] dehydratase / trans-2-decenoyl-[acyl-carrier protein] isomerase: fabA; 3-hydroxyacyl-[acyl-carrier-protein] dehydratase: fabZ.
Step 8: trans-Hex-2-enoyl-[acp] <=> Hexanoyl-[acp]. Hexanoyl-[acp] + NAD+ <=> trans-Hex-2-enoyl-[acp] + NADH + H+ (R04955, EC 1.3.1.9). Catalysed by enoyl-[acyl-carrier protein] reductase I: fabI. Alternatively: Hexanoyl-[acp] + NADP+ <=> trans-Hex-2-enoyl-[acp] + NADPH + H+ (R04956, EC 1.3.1.10). Catalysed by enoyl-[acyl-carrier protein] reductase I: fabI.
Step 9: Hexanoyl-[acp] + Malonyl-[acyl-carrier protein] => 3-Oxooctanoyl-[acp]. Hexanoyl-[acp] + Malonyl-[acyl-carrier protein] <=> 3-Oxooctanoyl-[acp] + CO2 + Acyl-carrier protein (R04957, EC 2.3.1.179, 2.3.1.41). Catalysed by 3-oxoacyl-[acyl-carrier-protein] synthase I: NLZ15_01070, fabB; 3-oxoacyl-[acyl-carrier-protein] synthase II: NLZ15_01055, fabF.
Step 10: 3-Oxooctanoyl-[acp] <=> (3R)-3-Hydroxyoctanoyl-[acyl-carrier protein]. (3R)-3-Hydroxyoctanoyl-[acyl-carrier protein] + NADP+ <=> 3-Oxooctanoyl-[acp] + NADPH + H+ (R04536, EC 1.1.1.100). Catalysed by 3-oxoacyl-[acyl-carrier protein] reductase: NLZ15_01060, fabG.
Step 11: (3R)-3-Hydroxyoctanoyl-[acyl-carrier protein] <=> trans-Oct-2-enoyl-[acp]. (3R)-3-Hydroxyoctanoyl-[acyl-carrier protein] <=> trans-Oct-2-enoyl-[acp] + H2O (R04537, EC 4.2.1.59). Catalysed by 3-hydroxyacyl-[acyl-carrier protein] dehydratase / trans-2-decenoyl-[acyl-carrier protein] isomerase: fabA; 3-hydroxyacyl-[acyl-carrier-protein] dehydratase: fabZ.
Step 12: trans-Oct-2-enoyl-[acp] <=> Octanoyl-[acp]. Octanoyl-[acp] + NAD+ <=> trans-Oct-2-enoyl-[acp] + NADH + H+ (R04958, EC 1.3.1.9). Catalysed by enoyl-[acyl-carrier protein] reductase I: fabI. Alternatively: Octanoyl-[acp] + NADP+ <=> trans-Oct-2-enoyl-[acp] + NADPH + H+ (R04959, EC 1.3.1.10). Catalysed by enoyl-[acyl-carrier protein] reductase I: fabI.
Step 13: Octanoyl-[acp] + Malonyl-[acyl-carrier protein] => 3-Oxodecanoyl-[acp]. Octanoyl-[acp] + Malonyl-[acyl-carrier protein] <=> 3-Oxodecanoyl-[acp] + CO2 + Acyl-carrier protein (R04960, EC 2.3.1.179, 2.3.1.41). Catalysed by 3-oxoacyl-[acyl-carrier-protein] synthase I: NLZ15_01070, fabB; 3-oxoacyl-[acyl-carrier-protein] synthase II: NLZ15_01055, fabF.
Step 14: 3-Oxodecanoyl-[acp] <=> (3R)-3-Hydroxydecanoyl-[acyl-carrier protein]. (3R)-3-Hydroxydecanoyl-[acyl-carrier protein] + NADP+ <=> 3-Oxodecanoyl-[acp] + NADPH (R04534, EC 1.1.1.100). Catalysed by 3-oxoacyl-[acyl-carrier protein] reductase: NLZ15_01060, fabG.
Step 15: (3R)-3-Hydroxydecanoyl-[acyl-carrier protein] <=> trans-Dec-2-enoyl-[acp]. (3R)-3-Hydroxydecanoyl-[acyl-carrier protein] <=> trans-Dec-2-enoyl-[acp] + H2O (R04535, EC 4.2.1.59). Catalysed by 3-hydroxyacyl-[acyl-carrier protein] dehydratase / trans-2-decenoyl-[acyl-carrier protein] isomerase: fabA; 3-hydroxyacyl-[acyl-carrier-protein] dehydratase: fabZ.
Step 16: trans-Dec-2-enoyl-[acp] <=> Decanoyl-[acp]. Decanoyl-[acp] + NAD+ <=> trans-Dec-2-enoyl-[acp] + NADH + H+ (R04961, EC 1.3.1.9). Catalysed by enoyl-[acyl-carrier protein] reductase I: fabI. Alternatively: Decanoyl-[acp] + NADP+ <=> trans-Dec-2-enoyl-[acp] + NADPH + H+ (R04962, EC 1.3.1.10). Catalysed by enoyl-[acyl-carrier protein] reductase I: fabI.
Step 17: Decanoyl-[acp] + Malonyl-[acyl-carrier protein] => 3-Oxododecanoyl-[acp]. Decanoyl-[acp] + Malonyl-[acyl-carrier protein] <=> 3-Oxododecanoyl-[acp] + CO2 + Acyl-carrier protein (R04963, EC 2.3.1.179, 2.3.1.41). Catalysed by 3-oxoacyl-[acyl-carrier-protein] synthase I: NLZ15_01070, fabB; 3-oxoacyl-[acyl-carrier-protein] synthase II: NLZ15_01055, fabF.
Step 18: 3-Oxododecanoyl-[acp] <=> (3R)-3-Hydroxydodecanoyl-[acyl-carrier protein]. (3R)-3-Hydroxydodecanoyl-[acyl-carrier protein] + NADP+ <=> 3-Oxododecanoyl-[acp] + NADPH + H+ (R04964, EC 1.1.1.100). Catalysed by 3-oxoacyl-[acyl-carrier protein] reductase: NLZ15_01060, fabG.
Step 19: (3R)-3-Hydroxydodecanoyl-[acyl-carrier protein] <=> trans-Dodec-2-enoyl-[acp]. (3R)-3-Hydroxydodecanoyl-[acyl-carrier protein] <=> trans-Dodec-2-enoyl-[acp] + H2O (R04965, EC 4.2.1.59). Catalysed by 3-hydroxyacyl-[acyl-carrier protein] dehydratase / trans-2-decenoyl-[acyl-carrier protein] isomerase: fabA; 3-hydroxyacyl-[acyl-carrier-protein] dehydratase: fabZ.
Step 20: trans-Dodec-2-enoyl-[acp] <=> Dodecanoyl-[acyl-carrier protein]. Dodecanoyl-[acyl-carrier protein] + NAD+ <=> trans-Dodec-2-enoyl-[acp] + NADH + H+ (R04724, EC 1.3.1.9). Catalysed by enoyl-[acyl-carrier protein] reductase I: fabI. Alternatively: Dodecanoyl-[acyl-carrier protein] + NADP+ <=> trans-Dodec-2-enoyl-[acp] + NADPH + H+ (R04725, EC 1.3.1.10). Catalysed by enoyl-[acyl-carrier protein] reductase I: fabI.
Step 21: Dodecanoyl-[acyl-carrier protein] + Malonyl-[acyl-carrier protein] => 3-Oxotetradecanoyl-[acp]. Dodecanoyl-[acyl-carrier protein] + Malonyl-[acyl-carrier protein] <=> 3-Oxotetradecanoyl-[acp] + CO2 + Acyl-carrier protein (R04726, EC 2.3.1.179, 2.3.1.41). Catalysed by 3-oxoacyl-[acyl-carrier-protein] synthase I: NLZ15_01070, fabB; 3-oxoacyl-[acyl-carrier-protein] synthase II: NLZ15_01055, fabF.
Step 22: 3-Oxotetradecanoyl-[acp] <=> (3R)-3-Hydroxytetradecanoyl-[acyl-carrier protein]. (3R)-3-Hydroxytetradecanoyl-[acyl-carrier protein] + NADP+ <=> 3-Oxotetradecanoyl-[acp] + NADPH + H+ (R04566, EC 1.1.1.100). Catalysed by 3-oxoacyl-[acyl-carrier protein] reductase: NLZ15_01060, fabG.
Step 23: (3R)-3-Hydroxytetradecanoyl-[acyl-carrier protein] <=> trans-Tetradec-2-enoyl-[acp]. (3R)-3-Hydroxytetradecanoyl-[acyl-carrier protein] <=> trans-Tetradec-2-enoyl-[acp] + H2O (R04568, EC 4.2.1.59). Catalysed by 3-hydroxyacyl-[acyl-carrier protein] dehydratase / trans-2-decenoyl-[acyl-carrier protein] isomerase: fabA; 3-hydroxyacyl-[acyl-carrier-protein] dehydratase: fabZ.
Step 24: trans-Tetradec-2-enoyl-[acp] <=> Tetradecanoyl-[acp]. Tetradecanoyl-[acp] + NAD+ <=> trans-Tetradec-2-enoyl-[acp] + NADH + H+ (R04966, EC 1.3.1.9). Catalysed by enoyl-[acyl-carrier protein] reductase I: fabI. Alternatively: Tetradecanoyl-[acp] + NADP+ <=> trans-Tetradec-2-enoyl-[acp] + NADPH + H+ (R04967, EC 1.3.1.10). Catalysed by enoyl-[acyl-carrier protein] reductase I: fabI.
Step 25: Tetradecanoyl-[acp] + Malonyl-[acyl-carrier protein] => 3-Oxohexadecanoyl-[acp]. Tetradecanoyl-[acp] + Malonyl-[acyl-carrier protein] <=> 3-Oxohexadecanoyl-[acp] + CO2 + Acyl-carrier protein (R04968, EC 2.3.1.179, 2.3.1.41). Catalysed by 3-oxoacyl-[acyl-carrier-protein] synthase I: NLZ15_01070, fabB; 3-oxoacyl-[acyl-carrier-protein] synthase II: NLZ15_01055, fabF.
Step 26: 3-Oxohexadecanoyl-[acp] <=> (3R)-3-Hydroxypalmitoyl-[acyl-carrier protein]. (3R)-3-Hydroxypalmitoyl-[acyl-carrier protein] + NADP+ <=> 3-Oxohexadecanoyl-[acp] + NADPH + H+ (R04543, EC 1.1.1.100). Catalysed by 3-oxoacyl-[acyl-carrier protein] reductase: NLZ15_01060, fabG.
Step 27: (3R)-3-Hydroxypalmitoyl-[acyl-carrier protein] <=> trans-Hexadec-2-enoyl-[acp]. (3R)-3-Hydroxypalmitoyl-[acyl-carrier protein] <=> trans-Hexadec-2-enoyl-[acp] + H2O (R04544, EC 4.2.1.59). Catalysed by 3-hydroxyacyl-[acyl-carrier protein] dehydratase / trans-2-decenoyl-[acyl-carrier protein] isomerase: fabA; 3-hydroxyacyl-[acyl-carrier-protein] dehydratase: fabZ.
Step 28: trans-Hexadec-2-enoyl-[acp] <=> Hexadecanoyl-[acp]. Hexadecanoyl-[acp] + NAD+ <=> trans-Hexadec-2-enoyl-[acp] + NADH + H+ (R04969, EC 1.3.1.9). Catalysed by enoyl-[acyl-carrier protein] reductase I: fabI. Alternatively: Hexadecanoyl-[acp] + NADP+ <=> trans-Hexadec-2-enoyl-[acp] + NADPH + H+ (R04970, EC 1.3.1.10). Catalysed by enoyl-[acyl-carrier protein] reductase I: fabI.

[Fatty acid biosynthesis, initiation (module M00082, complete in this genome)]
Step 1: Acetyl-CoA <=> Malonyl-CoA. ATP + Acetyl-CoA + HCO3- <=> ADP + Orthophosphate + Malonyl-CoA (R00742, EC 6.4.1.2). Catalysed by acetyl-CoA carboxylase, biotin carboxylase subunit: accC (NLZ15_02160); acetyl-CoA carboxylase carboxyl transferase subunit alpha: accA (NLZ15_17895); acetyl-CoA carboxylase carboxyl transferase subunit beta: accD (NLZ15_15515); acetyl-CoA carboxylase biotin carboxyl carrier protein: accB (NLZ15_02165).
Step 2: Malonyl-CoA => Malonyl-[acyl-carrier protein]. Malonyl-CoA + Acyl-carrier protein <=> CoA + Malonyl-[acyl-carrier protein] (R01626, EC 2.3.1.39). Catalysed by [acyl-carrier-protein] S-malonyltransferase: fabD (NLZ15_08905).
Step 3: From the substrate of step 1: Acetyl-CoA => Acetyl-[acyl-carrier protein]. Reaction R01624. No gene is listed for this step.
Step 4: Acetyl-[acyl-carrier protein] + Malonyl-[acyl-carrier protein] => Acetoacetyl-[acp]. Reaction R04355 (NLZ15_01070, fabB, NLZ15_01055, fabF), as in step 1 of module M00083.
- Alternative to steps 3-4: Acetyl-CoA + Malonyl-[acyl-carrier protein] => Acetoacetyl-[acp]. Acetyl-CoA + Malonyl-[acyl-carrier protein] <=> Acetoacetyl-[acp] + CoA + CO2 (R10707, EC 2.3.1.180). Catalysed by 3-oxoacyl-[acyl-carrier-protein] synthase III: NLZ15_08900.

[Further reactions]
- Hexadecanoic acid => Palmitoyl-CoA. ATP + Hexadecanoic acid + CoA <=> AMP + Palmitoyl-CoA + Diphosphate (R01280, EC 6.2.1.3). Catalysed by long-chain-fatty-acid---CoA ligase: fadD (NLZ15_12730).
- Acyl-[acyl-carrier protein] + Malonyl-[acyl-carrier protein] => 3-Oxoacyl-[acyl-carrier protein]. Acyl-[acyl-carrier protein] + Malonyl-[acyl-carrier protein] <=> 3-Oxoacyl-[acyl-carrier protein] + CO2 + Acyl-carrier protein (R02768, EC 2.3.1.179, 2.3.1.41). Catalysed by 3-oxoacyl-[acyl-carrier-protein] synthase I: NLZ15_01070, fabB; 3-oxoacyl-[acyl-carrier-protein] synthase II: NLZ15_01055, fabF.
- 3-Oxoacyl-[acyl-carrier protein] <=> (3R)-3-Hydroxyacyl-[acyl-carrier protein]. (3R)-3-Hydroxyacyl-[acyl-carrier protein] + NADP+ <=> 3-Oxoacyl-[acyl-carrier protein] + NADPH + H+ (R02767, EC 1.1.1.100). Catalysed by 3-oxoacyl-[acyl-carrier protein] reductase: NLZ15_01060, fabG.
- (3R)-3-Hydroxyacyl-[acyl-carrier protein] <=> trans-2,3-Dehydroacyl-[acyl-carrier protein]. (3R)-3-Hydroxyacyl-[acyl-carrier protein] <=> trans-2,3-Dehydroacyl-[acyl-carrier protein] + H2O (R10208, EC 4.2.1.59). Catalysed by 3-hydroxyacyl-[acyl-carrier protein] dehydratase / trans-2-decenoyl-[acyl-carrier protein] isomerase: fabA; 3-hydroxyacyl-[acyl-carrier-protein] dehydratase: fabZ.
- trans-2,3-Dehydroacyl-[acyl-carrier protein] <=> Acyl-[acyl-carrier protein]. Acyl-[acyl-carrier protein] + NAD+ <=> trans-2,3-Dehydroacyl-[acyl-carrier protein] + NADH + H+ (R01403, EC 1.3.1.9). Catalysed by enoyl-[acyl-carrier protein] reductase I: fabI.
- trans-2,3-Dehydroacyl-[acyl-carrier protein] <=> Acyl-[acyl-carrier protein]. Acyl-[acyl-carrier protein] + NADP+ <=> trans-2,3-Dehydroacyl-[acyl-carrier protein] + NADPH + H+ (R01404, EC 1.3.1.10). Catalysed by enoyl-[acyl-carrier protein] reductase I: fabI.
- Hexadecanoyl-[acp] + Malonyl-[acyl-carrier protein] => 3-Oxostearoyl-[acp]. Hexadecanoyl-[acp] + Malonyl-[acyl-carrier protein] <=> 3-Oxostearoyl-[acp] + Acyl-carrier protein + CO2 (R07762, EC 2.3.1.179, 2.3.1.41). Catalysed by 3-oxoacyl-[acyl-carrier-protein] synthase I: NLZ15_01070, fabB; 3-oxoacyl-[acyl-carrier-protein] synthase II: NLZ15_01055, fabF.
- 3-Oxostearoyl-[acp] <=> (3R)-3-Hydroxyoctadecanoyl-[acyl-carrier protein]. 3-Oxostearoyl-[acp] + NADPH + H+ <=> (3R)-3-Hydroxyoctadecanoyl-[acyl-carrier protein] + NADP+ (R07763, EC 1.1.1.100). Catalysed by 3-oxoacyl-[acyl-carrier protein] reductase: NLZ15_01060, fabG.
- (3R)-3-Hydroxyoctadecanoyl-[acyl-carrier protein] <=> (2E)-Octadecenoyl-[acp]. (3R)-3-Hydroxyoctadecanoyl-[acyl-carrier protein] <=> (2E)-Octadecenoyl-[acp] + H2O (R07764, EC 2.3.1.-, 4.2.1.-). Catalysed by 3-hydroxyacyl-[acyl-carrier-protein] dehydratase: fabZ.
- (2E)-Octadecenoyl-[acp] <=> Octadecanoyl-[acyl-carrier protein]. (2E)-Octadecenoyl-[acp] + NADH + H+ <=> Octadecanoyl-[acyl-carrier protein] + NAD+ (R07765, EC 1.3.1.9). Catalysed by enoyl-[acyl-carrier protein] reductase I: fabI.
- trans-Dec-2-enoyl-[acp] <=> cis-Dec-3-enoyl-[acp] (R07639, EC 5.3.3.14). Catalysed by 3-hydroxyacyl-[acyl-carrier protein] dehydratase / trans-2-decenoyl-[acyl-carrier protein] isomerase: fabA.
- Long-chain fatty acid => Long-chain acyl-CoA. ATP + Long-chain fatty acid + CoA <=> AMP + Diphosphate + Long-chain acyl-CoA (R00390, EC 6.2.1.3). Catalysed by long-chain-fatty-acid---CoA ligase: fadD.

[Other genes on the map]
- NLZ15_01115: acyl carrier protein [K02078]
- NLZ15_01120: phosphopantetheine-binding protein [K02078]
- acpP (NLZ15_08915): acyl carrier protein [K02078]

[Compounds on the reference map, across all species]
Acetyl-CoA; Malonyl-CoA; Palmitoyl-CoA; Acyl-[acyl-carrier protein]; Acyl-carrier protein; Hexadecanoic acid; Malonate; Long-chain fatty acid; 3-Oxoacyl-[acyl-carrier protein]; trans-2,3-Dehydroacyl-[acyl-carrier protein]; (9Z)-Octadecenoic acid; Oleoyl-[acyl-carrier protein]; Malonyl-[acyl-carrier protein]; (3R)-3-Hydroxyacyl-[acyl-carrier protein]; Octadecanoic acid; Decanoic acid; Dodecanoic acid; Long-chain acyl-CoA; Acetyl-[acyl-carrier protein]; Octadecanoyl-[acyl-carrier protein]; cis-Dec-3-enoyl-[acp]; But-2-enoyl-[acyl-carrier protein]; (3R)-3-Hydroxybutanoyl-[acyl-carrier protein]; (3R)-3-Hydroxydecanoyl-[acyl-carrier protein]; (3R)-3-Hydroxyoctanoyl-[acyl-carrier protein]; (3R)-3-Hydroxypalmitoyl-[acyl-carrier protein]; (3R)-3-Hydroxytetradecanoyl-[acyl-carrier protein]; Dodecanoyl-[acyl-carrier protein]; Acetoacetyl-[acp]; Butyryl-[acp]; 3-Oxohexanoyl-[acp]; (3R)-3-Hydroxyhexanoyl-[acyl-carrier protein]; trans-Hex-2-enoyl-[acp]; Hexanoyl-[acp]; 3-Oxooctanoyl-[acp]; trans-Oct-2-enoyl-[acp]; Octanoyl-[acp]; 3-Oxodecanoyl-[acp]; trans-Dec-2-enoyl-[acp]; Decanoyl-[acp]; 3-Oxododecanoyl-[acp]; (3R)-3-Hydroxydodecanoyl-[acyl-carrier protein]; trans-Dodec-2-enoyl-[acp]; 3-Oxotetradecanoyl-[acp]; trans-Tetradec-2-enoyl-[acp]; Tetradecanoyl-[acp]; 3-Oxohexadecanoyl-[acp]; trans-Hexadec-2-enoyl-[acp]; Hexadecanoyl-[acp]; Octanoic acid; Tetradecanoic acid; (9Z)-Hexadecenoic acid; 3-Oxostearoyl-[acp]; (3R)-3-Hydroxyoctadecanoyl-[acyl-carrier protein]; (2E)-Octadecenoyl-[acp]; Hexadecenoyl-[acyl-carrier protein]; Long-chain acyl-[acyl-carrier protein]; n-7 Unsaturated acyl-[acyl-carrier protein]

[Modules complete in this genome]
- beta-Oxidation, acyl-CoA synthesis (M00086)
- Fatty acid biosynthesis, initiation (M00082)
- Fatty acid biosynthesis, elongation (M00083)

[Related pathways]
- Citrate cycle (TCA cycle); Fatty acid degradation; Mycolic acid biosynthesis; beta-Alanine metabolism; Glycerolipid metabolism; Glycerophospholipid metabolism; Pyruvate metabolism; Lipoic acid metabolism
